Organism: Candidatus Gromoviella agglomerans Sp8-1, genome GCF_021065005.1 (Alphaproteobacteria); 1 of 15 orthologous groups of one pathway present.

- NuoL, Membrane H+-translocase/NADH:ubiquinone oxidoreductase subunit 5 (chain L)/Multisubunit Na+/H+ antiporter, MnhA subunit (COG1009; EC 7.1.1.2): Gromo_RS01770 (WP_231158755.1, 771 aa)
Not found in this genome: NuoB (COG0377), NuoD (COG0649), NuoK (COG0713), NuoA (COG0838), NuoJ (COG0839), NuoC (COG0852), NuoH (COG1005), NuoN (COG1007), NuoM (COG1008), NuoG (COG1034), NuoI (COG1143), NuoF (COG1894), NuoE (COG1905), NDUFA12 (COG3761)

Pathway or system: NADH dehydrogenase.
